Organism: Rattus norvegicus (translated from human by orthology)

Regulation collected from pathway and interaction resources:
Signalling regulators without a cited paper, each activates [this gene product]: Cdc42bpa, Ppp1r12a, Rock1, Rock2 [Wang]
Signalling regulators without a cited paper, each acts on [this gene product]: Prkaca [iPTMnet]
A0A0G2JSI8 regulates transcription of [this gene product] [HTRIdb; PMID 20610535]
A6IUK8 regulates transcription of [this gene product] [HTRIdb; PMID 21245298]
Foxp3 regulates transcription of [this gene product] [HTRIdb; PMID 20554955]
Mef2c induces transcription of [this gene product] [Pavlidis2021; PMID 17875930]
Binding partners, no direction known: Myh9 [Adhesome, HPRD; PMID 7588733]; [this gene product] [DIP, HINT, IntAct, Lit-BM-17; PMID 22347812, 15571722, 18059477, 27989621]

Target: Myom1
Identifier: A0A8I6GBP8